Csa04g030380 targets
Camelina sativa, PlantRegMap

Method: promoter motif matches that lie in conserved elements or pass the FunTFBS conservation filter

Targets with a functional binding site (FunTFBS) (202):
Csa01g009610, Csa01g015470, Csa01g015480, Csa01g016080, Csa01g016950, Csa01g018260, Csa01g025190, Csa02g002090, Csa02g007980, Csa02g044870, Csa02g049590, Csa02g049600, Csa02g058210, Csa02g061660, Csa02g061670, Csa02g062300, Csa02g067040, Csa03g004880, Csa03g011620, Csa03g012020, Csa03g018510, Csa03g019060, Csa03g019070, Csa03g020850, Csa03g024190,
Csa03g026490, Csa03g026500, Csa03g028580, Csa03g030720, Csa03g032380, Csa03g033210, Csa03g036880, Csa03g037740, Csa04g011640, Csa04g034940, Csa04g038980, Csa04g052210, Csa04g052220, Csa04g060850, Csa04g062150, Csa05g015660, Csa05g017670, Csa05g020400, Csa05g021720, Csa05g021730, Csa05g026870, Csa05g029400, Csa05g032080, Csa06g004680, Csa06g007340,
Csa06g024120, Csa06g027470, Csa06g029030, Csa06g039380, Csa06g051560, Csa07g010600, Csa07g011060, Csa07g016950, Csa07g028290, Csa07g034230, Csa07g037370, Csa07g038820, Csa07g039180, Csa07g050570, Csa07g054350, Csa07g059980, Csa08g002610, Csa08g009260, Csa08g009390, Csa08g013790, Csa08g013940, Csa08g024250, Csa08g024440, Csa08g054150, Csa08g054160,
Csa08g062620, Csa09g003200, Csa09g014250, Csa09g035740, Csa09g037050, Csa09g052040, Csa09g065980, Csa09g071710, Csa09g077310, Csa09g079000, Csa09g079490, Csa09g080000, Csa09g083770, Csa09g086790, Csa09g087260, Csa09g088420, Csa10g001230, Csa10g001330, Csa10g001380, Csa10g004250, Csa10g004260, Csa10g004740, Csa10g014930, Csa10g027670, Csa10g029790,
Csa10g031470, Csa10g031510, Csa10g033090, Csa10g034820, Csa10g040690, Csa11g017650, Csa11g024080, Csa11g035530, Csa11g041750, Csa11g071160, Csa11g074810, Csa12g001410, Csa12g018080, Csa12g018160, Csa12g025240, Csa12g030150, Csa12g033710, Csa12g042650, Csa12g053750, Csa12g053760, Csa12g061760, Csa12g078060, Csa13g013870, Csa13g023310, Csa13g025240,
Csa13g028100, Csa13g034230, Csa13g034400, Csa13g034950, Csa14g006630, Csa14g017630, Csa14g018000, Csa14g018440, Csa14g025110, Csa14g027820, Csa14g035070, Csa14g035080, Csa14g037580, Csa14g039320, Csa14g039330, Csa14g039480, Csa14g043180, Csa14g060510, Csa15g009600, Csa15g015020, Csa15g017160, Csa15g017260, Csa15g017270, Csa15g020230, Csa15g020440,
Csa15g027500, Csa16g009320, Csa16g009530, Csa16g014850, Csa16g017440, Csa16g027460, Csa16g028530, Csa16g028610, Csa16g031930, Csa16g032060, Csa16g041560, Csa16g045400, Csa16g050400, Csa16g052480, Csa17g006790, Csa17g007540, Csa17g016210, Csa17g023910, Csa17g035750, Csa17g055820, Csa17g094030, Csa18g010530, Csa18g024870, Csa18g024970, Csa18g026480,
Csa18g027120, Csa18g027130, Csa18g031470, Csa18g039590, Csa18g041840, Csa19g006740, Csa19g008420, Csa19g016050, Csa19g019180, Csa19g022240, Csa19g022420, Csa19g024680, Csa19g040670, Csa19g048530, Csa19g050700, Csa19g052220, Csa20g001270, Csa20g003640, Csa20g005950, Csa20g024580, Csa20g025930, Csa20g026350, Csa20g036480, Csa20g050470, Csa20g052770,
Csa20g055900, Csa20g066910
